One subsystem of 2764712.3 (emmamglass/ProbioticsAndWomensHealth), a genome-scale metabolic model of Lentihominibacter faecis: 8 reactions and 15 genes.
The model file names no subsystems; reactions are grouped by the subsystem or pathway that their identifiers have in BiGG, VMH, KEGG or MetaCyc, so a group may be only a fragment of its pathway.
Gene identifiers with a prefix, such as dpm:FNV33_01105, appear to be sequence matches in KEGG and can belong to other species.

1. 2-Hydroxybutyrate:NAD+ oxidoreductase, EC 1.1.1.27
   2-Hydroxybutyrate + NAD ⇌ NADH + H+ + 2-Oxobutyrate  (cytosol)
   Genes: dpm:FNV33_01105

2. 2-Oxobutanoate formate lyase, EC 2.3.1.-, 2.3.1.54
   CoA + 2-Oxobutyrate ⇌ Propionyl-CoA + Formate  (cytosol)
   Genes: cbn:CbC4_2142 or pca:Pcar_1397 or elim:B2M23_04510

3. 2-oxobutanoate:ferredoxin 2-oxidoreductase (CoA-propanoylating), EC 1.2.7.1, 1.2.7.2
   CoA + 2-Oxobutyrate + 2 Oxidizedferredoxin ⇌ CO2 + H+ + Propionyl-CoA + 2 Reducedferredoxin  (cytosol)
   Genes: abut:Ami103574_10485 or amic:Ami3637_14280 or hsc:HVS_00110 or amic:Ami3637_14285

4. PTAALT-RXN, EC 2.3.1.-, 2.3.1.222, 2.3.1.8
   Phosphate + Propionyl-CoA ⇌ CoA + Propionyl phosphate  (cytosol)
   Genes: ehl:EHLA_1021 or amij:EQM06_03520 or rtg:NCTC13098_06494

5. ATP:propanoate phosphotransferase, EC 2.7.2.1, 2.7.2.15
   Propionate + ATP ⇌ Propionyl phosphate + ADP  (cytosol)
   Genes: amij:EQM06_05960

6. Propane-1,3-diol:NAD+ 1-oxidoreductase, EC 1.1.1.1, 1.1.1.202
   Propanal + NADH + H+ ⇌ Optal + NAD  (cytosol)
   Genes: amic:Ami3637_04500

7. Propane-1,2-diol:NAD+ oxidoreductase, EC 1.1.1.77
   1,2-Propanediol + NAD ⇌ L-Lactaldehyde + NADH + H+  (cytosol)
   Genes: aarg:Aargi30884_18520

8. Glycerone-Phosphate Phosphate-Lyase (Methylglyoxal-Forming), EC 4.2.3.3
   Glycerone-phosphate → 2-Oxopropanal + Phosphate  (cytosol)
   Genes: amij:EQM06_01290

Subsystem: Propanoate metabolism